D-alanine biosynthesis in Secundilactobacillus oryzae JCM 18671

Class: Amino-acid biosynthesis. Proteins placed by automatic annotation (unreviewed entries).

Sub-pathway: D-alanine from L-alanine
Step 1 of 1: alanine racemase (EC 5.1.1.1). Genes: LOSG293_050220 (A0A081BH34)
  L-alanine = D-alanine [RHEA:20249]
